superpathway of L-isoleucine biosynthesis I

Organism: Ruegeria pomeroyi DSS-3
Source: RPOM246200Cyc 24.0 (computationally predicted pathway/genome database)

Identifier: PWY-3001
Pathway class: L-isoleucine Biosynthesis
Sub-pathways: L-isoleucine biosynthesis I (from threonine); L-threonine biosynthesis; L-homoserine biosynthesis; L-aspartate biosynthesis
Evidence: computational

Reaction steps:
[L-aspartate biosynthesis]
1. L-glutamate + oxaloacetate <=> L-aspartate + 2-oxoglutarate (EC 2.6.1.1; ASPAMINOTRANS-RXN)
   enzyme: aspartate aminotransferase family protein, encoded by SPO_RS21210, SPO_RS03400, SPO_RS21615, SPO_RS20395, SPO_RS17580, SPO_RS21625, SPO_RS08125, SPO_RS10175, SPO_RS05765, SPO_RS07150, SPO_RS05910
   enzyme: aspartate aminotransferase, encoded by SPO_RS16135, SPO_RS08575, SPO_RS06440, SPO_RS17300, SPO_RS02945, SPO_RS10810
[L-homoserine biosynthesis]
2. L-aspartate + ATP => L-aspartyl-4-phosphate + ADP (EC 2.7.2.4; ASPARTATEKIN-RXN)
   enzyme: aspartate kinase, encoded by SPO_RS15385
3. L-aspartyl-4-phosphate + NADPH + H+ => L-aspartate 4-semialdehyde + phosphate + NADP+ (EC 1.2.1.11; ASPARTATE-SEMIALDEHYDE-DEHYDROGENASE-RXN)
   enzyme: aspartate-semialdehyde dehydrogenase, encoded by SPO_RS10400, SPO_RS18830
4. L-aspartate 4-semialdehyde + NAD(P)H + H+ => L-homoserine + NAD(P)+ (EC 1.1.1.3; HOMOSERDEHYDROG-RXN)
   enzyme: homoserine dehydrogenase, encoded by SPO_RS08825
[L-threonine biosynthesis]
5. L-homoserine + ATP => H+ + O-phospho-L-homoserine + ADP (EC 2.7.1.39; HOMOSERKIN-RXN)
   enzyme: homoserine kinase, encoded by SPO_RS21630
6. O-phospho-L-homoserine + H2O => phosphate + L-threonine (EC 4.2.3.1; THRESYN-RXN)
   enzyme: threonine synthase, encoded by SPO_RS15560
[L-isoleucine biosynthesis I (from threonine)]
7. L-threonine <=> (Z)-2-aminobutenoate + H2O + H+ (RXN-15122)
   enzyme: hydroxyectoine utilization dehydratase EutB, encoded by SPO_RS05795
   enzyme: threonine dehydratase, encoded by SPO_RS00100, SPO_RS16925
   enzyme: serine/threonine dehydratase, encoded by SPO_RS22030, SPO_RS20565
8. (Z)-2-aminobutenoate => 2-iminobutanoate (RXN-15121; spontaneous)
   part of the overall reaction L-cystathionine + H2O => 2-oxobutanoate + L-cysteine + ammonium
   enzyme: cystathionine gamma-lyase, encoded by SPO_RS16940
9. 2-iminobutanoate + H2O + H+ => 2-oxobutanoate + ammonium (EC 3.5.99; RXN-15123; spontaneous)
   part of the overall reaction L-cystathionine + H2O => 2-oxobutanoate + L-cysteine + ammonium
   enzyme: cystathionine gamma-lyase, encoded by SPO_RS16940
   follows step 7
10. H+ + pyruvate + 2-oxobutanoate => (S)-2-aceto-2-hydroxybutanoate + CO2 (EC 2.2.1.6; ACETOOHBUTSYN-RXN)
   enzyme: acetolactate synthase 3 large subunit, encoded by SPO_RS13080
   enzyme: acetolactate synthase large subunit, encoded by SPO_RS14630
   enzyme: acetolactate synthase small subunit, encoded by SPO_RS13085
   enzyme: acetolactate synthase, encoded by SPO_RS14640, SPO_RS21945
   follows step 7
11. H+ + (S)-2-aceto-2-hydroxybutanoate + NADPH => (R)-2,3-dihydroxy-3-methylpentanoate + NADP+ (EC 1.1.1.86; ACETOOHBUTREDUCTOISOM-RXN)
   enzyme: ketol-acid reductoisomerase, encoded by SPO_RS06970
12. (R)-2,3-dihydroxy-3-methylpentanoate => (3S)-3-methyl-2-oxopentanoate + H2O (EC 4.2.1.9; DIHYDROXYMETVALDEHYDRAT-RXN)
   enzyme: dihydroxy-acid dehydratase, encoded by SPO_RS12245, SPO_RS21520, SPO_RS16780
13. L-glutamate + (3S)-3-methyl-2-oxopentanoate <=> L-isoleucine + 2-oxoglutarate (EC 2.6.1.42; BRANCHED-CHAINAMINOTRANSFERILEU-RXN)
   enzyme: branched-chain amino acid aminotransferase, encoded by SPO_RS01290

Genes (39): SPO_RS21210, SPO_RS03400, SPO_RS21615, SPO_RS16135, SPO_RS20395, SPO_RS17580, SPO_RS08575, SPO_RS21625, SPO_RS06440, SPO_RS08125, SPO_RS17300, SPO_RS10175, SPO_RS05765, SPO_RS07150, SPO_RS02945, SPO_RS05910, SPO_RS10810, SPO_RS15385, SPO_RS10400, SPO_RS18830, SPO_RS08825, SPO_RS21630, SPO_RS15560, SPO_RS05795, SPO_RS00100, SPO_RS22030, SPO_RS20565, SPO_RS16925, SPO_RS16940, SPO_RS13080, SPO_RS14630, SPO_RS13085, SPO_RS14640, SPO_RS21945, SPO_RS06970, SPO_RS12245, SPO_RS21520, SPO_RS16780, SPO_RS01290
